A KEGG organism pathway
Organism: Escherichia albertii (Prokaryotes > Bacteria > Enterobacteria > Escherichia)
Derived from the reference map by orthology, which does not show that the pathway is active here.
Only part of this genome's gene assignments is listed here.

## Reactions
  Cyclohexane-1-carboxylate => trans-4-Hydroxycyclohexanecarboxylate. Cyclohexane-1-carboxylate + 2 Reduced ferredoxin + Oxygen + 2 H+ <=> trans-4-Hydroxycyclohexanecarboxylate + 2 Oxidized ferredoxin + H2O (R13327, EC 1.14.15.40). Catalysed by ferredoxin, 2Fe-2S: fdx (EAKF1_ch3474).
  2-Hydroxymuconate <=> gamma-Oxalocrotonate (R03966, EC 5.3.2.6). Catalysed by 4-oxalocrotonate tautomerase: EAKF1_ch0040c.
  3-Oxoadipyl-CoA => Succinyl-CoA + Acetyl-CoA. Succinyl-CoA + Acetyl-CoA <=> CoA + 3-Oxoadipyl-CoA (R00829, EC 2.3.1.16). Catalysed by acetyl-CoA acyltransferase: fadA (EAKF1_ch2099), fadI (EAKF1_ch3630).
  3-Hydroxypimeloyl-CoA => 3-Oxopimeloyl-CoA. 3-Hydroxypimeloyl-CoA + NAD+ <=> 3-Oxopimeloyl-CoA + NADH + H+ (R05305, EC 1.1.1.35). Catalysed by 3-hydroxyacyl-CoA dehydrogenase / enoyl-CoA hydratase / 3-hydroxybutyryl-CoA epimerase: fadJ (EAKF1_ch3631); 3-hydroxyacyl-CoA dehydrogenase / enoyl-CoA hydratase / 3-hydroxybutyryl-CoA epimerase / enoyl-CoA isomerase: fadB (EAKF1_ch2098).
  3-Oxopimeloyl-CoA => Glutaryl-CoA. 3-Oxopimeloyl-CoA + CoA <=> Glutaryl-CoA + Acetyl-CoA (R05586, EC 2.3.1.16). Catalysed by acetyl-CoA acyltransferase: fadA, fadI.
  Crotonoyl-CoA => (S)-3-Hydroxybutanoyl-CoA. (S)-3-Hydroxybutanoyl-CoA <=> Crotonoyl-CoA + H2O (R03026, EC 4.2.1.17). Catalysed by 3-hydroxyacyl-CoA dehydrogenase / enoyl-CoA hydratase / 3-hydroxybutyryl-CoA epimerase: fadJ; 3-hydroxyacyl-CoA dehydrogenase / enoyl-CoA hydratase / 3-hydroxybutyryl-CoA epimerase / enoyl-CoA isomerase: fadB.
  Acetoacetyl-CoA => Acetyl-CoA. 2 Acetyl-CoA <=> CoA + Acetoacetyl-CoA (R00238, EC 2.3.1.16, 2.3.1.9). Catalysed by acetyl-CoA C-acetyltransferase: EAKF1_ch3175, EAKF1_ch3764c; acetyl-CoA acyltransferase: fadA, fadI.
  3-Hydroxybenzoate => 2,5-Dihydroxybenzoate. 3-Hydroxybenzoate + Oxygen + NADH + H+ <=> 2,5-Dihydroxybenzoate + NAD+ + H2O (R02589, EC 1.14.13.24). Catalysed by 3-hydroxybenzoate 6-monooxygenase: EAKF1_ch3857.

This pathway is Benzoate degradation - Escherichia albertii.
KEGG pathway eal00362
Class: Metabolism > Xenobiotics biodegradation and metabolism
